Pathway: Riboflavin metabolism - Komagataeibacter nataicola
KEGG pathway kna00740
Organism: Komagataeibacter nataicola (Prokaryotes > Bacteria > Alphaproteobacteria > Komagataeibacter)
Genes are placed on KEGG's reference pathway by orthology. The organism may not use every step.
Class: Metabolism > Metabolism of cofactors and vitamins

## Riboflavin biosynthesis, plants and bacteria, GTP => riboflavin/FMN/FAD (module M00125, partly present)
(1) GTP => 2,5-Diamino-6-(5-phospho-D-ribosylamino)pyrimidin-4(3H)-one. GTP + 4 H2O <=> Formate + 2,5-Diamino-6-(5-phospho-D-ribosylamino)pyrimidin-4(3H)-one + 2 Orthophosphate (R00425, EC 3.5.4.25). Catalysed by 3,4-dihydroxy 2-butanone 4-phosphate synthase / GTP cyclohydrolase II: B0W47_08965.
(2) 2,5-Diamino-6-(5-phospho-D-ribosylamino)pyrimidin-4(3H)-one => 5-Amino-6-(5'-phosphoribosylamino)uracil. 2,5-Diamino-6-(5-phospho-D-ribosylamino)pyrimidin-4(3H)-one + H2O <=> 5-Amino-6-(5'-phosphoribosylamino)uracil + Ammonia (R03459, EC 3.5.4.26). Catalysed by diaminohydroxyphosphoribosylaminopyrimidine deaminase / 5-amino-6-(5-phosphoribosylamino)uracil reductase: B0W47_08955.
(3) 5-Amino-6-(5'-phosphoribosylamino)uracil => 5-Amino-6-(5'-phospho-D-ribitylamino)uracil. 5-Amino-6-(5'-phospho-D-ribitylamino)uracil + NADP+ <=> 5-Amino-6-(5'-phosphoribosylamino)uracil + NADPH + H+ (R03458, EC 1.1.1.193). Catalysed by diaminohydroxyphosphoribosylaminopyrimidine deaminase / 5-amino-6-(5-phosphoribosylamino)uracil reductase: B0W47_08955.
(4) 5-Amino-6-(5'-phospho-D-ribitylamino)uracil => 5-Amino-6-(1-D-ribitylamino)uracil. Reaction R07280. No gene is listed for this step.
(5) New starting compound: D-Ribulose 5-phosphate => L-3,4-Dihydroxybutan-2-one 4-phosphate. D-Ribulose 5-phosphate <=> L-3,4-Dihydroxybutan-2-one 4-phosphate + Formate (R07281, EC 4.1.99.12). Catalysed by 3,4-dihydroxy 2-butanone 4-phosphate synthase / GTP cyclohydrolase II: B0W47_08965.
(6) 5-Amino-6-(1-D-ribitylamino)uracil + L-3,4-Dihydroxybutan-2-one 4-phosphate => 6,7-Dimethyl-8-(D-ribityl)lumazine. 5-Amino-6-(1-D-ribitylamino)uracil + L-3,4-Dihydroxybutan-2-one 4-phosphate <=> 6,7-Dimethyl-8-(D-ribityl)lumazine + 2 H2O + Orthophosphate (R04457, EC 2.5.1.78). Catalysed by 6,7-dimethyl-8-ribityllumazine synthase: B0W47_08970.
(7) 6,7-Dimethyl-8-(D-ribityl)lumazine => Riboflavin. 2 6,7-Dimethyl-8-(D-ribityl)lumazine <=> Riboflavin + 5-Amino-6-(1-D-ribitylamino)uracil (R00066, EC 2.5.1.9). Catalysed by riboflavin synthase: B0W47_08960.
(8) Riboflavin => FMN. ATP + Riboflavin <=> ADP + FMN (R00549, EC 2.7.1.26). Catalysed by riboflavin kinase / FMN adenylyltransferase: B0W47_06745.
(9) FMN => FAD. ATP + FMN <=> Diphosphate + FAD (R00161, EC 2.7.7.2). Catalysed by riboflavin kinase / FMN adenylyltransferase: B0W47_06745.

## Further reactions
  FMN => Riboflavin. FMN + H2O <=> Riboflavin + Orthophosphate (R00548, EC 3.1.3.2). Catalysed by acid phosphatase (class A): B0W47_10520, B0W47_07025, B0W47_01045.
  Reduced FMN => Dimethylbenzimidazole. Reduced FMN + Oxygen <=> Dimethylbenzimidazole + D-Erythrose 4-phosphate + H2O (R09083, EC 1.13.11.79). Catalysed by 5,6-dimethylbenzimidazole synthase: B0W47_10740.
  Prenol => Dimethylallyl phosphate. Prenol + ATP <=> Dimethylallyl phosphate + ADP (R12897, EC 2.7.1.-). Catalysed by hydroxyethylthiazole kinase: B0W47_13820.
